Pathway: Histidine metabolism - Acinetobacter pittii
KEGG pathway acc00340
Organism: Acinetobacter pittii (Prokaryotes > Bacteria > other Gammaproteobacteria > Acinetobacter)
Derived from the reference map by orthology, which does not show that the pathway is active here.
Class: Metabolism > Amino acid metabolism

Histidine biosynthesis, PRPP => histidine (module M00026, complete in this genome):
1. 5-Phospho-alpha-D-ribose 1-diphosphate <=> 1-(5-Phospho-D-ribosyl)-ATP. 1-(5-Phospho-D-ribosyl)-ATP + Diphosphate <=> ATP + 5-Phospho-alpha-D-ribose 1-diphosphate (R01071, EC 2.4.2.17). Catalysed by ATP phosphoribosyltransferase: hisG (BDGL_003535); ATP phosphoribosyltransferase regulatory subunit: hisZ (BDGL_000428).
2. 1-(5-Phospho-D-ribosyl)-ATP => Phosphoribosyl-AMP. 1-(5-Phospho-D-ribosyl)-ATP + H2O <=> Phosphoribosyl-AMP + Diphosphate (R04035, EC 3.6.1.31). Catalysed by phosphoribosyl-AMP cyclohydrolase / phosphoribosyl-ATP pyrophosphohydrolase: hisIE (BDGL_003256).
3. Phosphoribosyl-AMP => 5-(5-Phospho-D-ribosylaminoformimino)-1-(5-phosphoribosyl)-imidazole-4-carboxamide. Phosphoribosyl-AMP + H2O <=> 5-(5-Phospho-D-ribosylaminoformimino)-1-(5-phosphoribosyl)-imidazole-4-carboxamide (R04037, EC 3.5.4.19). Catalysed by phosphoribosyl-AMP cyclohydrolase / phosphoribosyl-ATP pyrophosphohydrolase: hisIE.
4. 5-(5-Phospho-D-ribosylaminoformimino)-1-(5-phosphoribosyl)-imidazole-4-carboxamide <=> N-(5'-Phospho-D-1'-ribulosylformimino)-5-amino-1-(5''-phospho-D-ribosyl)-4-imidazolecarboxamide (R04640, EC 5.3.1.16). Catalysed by phosphoribosylformimino-5-aminoimidazole carboxamide ribotide isomerase: hisA (BDGL_002703).
5. N-(5'-Phospho-D-1'-ribulosylformimino)-5-amino-1-(5''-phospho-D-ribosyl)-4-imidazolecarboxamide => D-erythro-1-(Imidazol-4-yl)glycerol 3-phosphate. N-(5'-Phospho-D-1'-ribulosylformimino)-5-amino-1-(5''-phospho-D-ribosyl)-4-imidazolecarboxamide + L-Glutamine <=> D-erythro-1-(Imidazol-4-yl)glycerol 3-phosphate + 1-(5'-Phosphoribosyl)-5-amino-4-imidazolecarboxamide + L-Glutamate (R04558, EC 4.3.2.10). Catalysed by imidazole glycerol-phosphate synthase subunit HisF: hisF (BDGL_002710); imidazole glycerol-phosphate synthase subunit HisH: hisH (BDGL_002700).
6. D-erythro-1-(Imidazol-4-yl)glycerol 3-phosphate => 3-(Imidazol-4-yl)-2-oxopropyl phosphate. D-erythro-1-(Imidazol-4-yl)glycerol 3-phosphate <=> 3-(Imidazol-4-yl)-2-oxopropyl phosphate + H2O (R03457, EC 4.2.1.19). Catalysed by imidazoleglycerol-phosphate dehydratase: hisB (BDGL_002699).
7. 3-(Imidazol-4-yl)-2-oxopropyl phosphate <=> L-Histidinol phosphate. L-Histidinol phosphate + 2-Oxoglutarate <=> 3-(Imidazol-4-yl)-2-oxopropyl phosphate + L-Glutamate (R03243, EC 2.6.1.9). Catalysed by histidinol-phosphate aminotransferase: hisC (BDGL_003537).
8. L-Histidinol phosphate => L-Histidinol. Reaction R03013. No gene is listed for this step.
9. L-Histidinol => L-Histidinal. L-Histidinol + NAD+ <=> L-Histidinal + NADH + H+ (R03012, EC 1.1.1.23). Catalysed by histidinol dehydrogenase: hisD (BDGL_003536).
10. L-Histidinal => L-Histidine. L-Histidinal + H2O + NAD+ <=> L-Histidine + NADH + H+ (R01163, EC 1.1.1.23). Catalysed by histidinol dehydrogenase: hisD.

Histidine degradation, histidine => N-formiminoglutamate => glutamate (module M00045, complete in this genome):
1. L-Histidine => Urocanate. L-Histidine <=> Urocanate + Ammonia (R01168, EC 4.3.1.3). Catalysed by histidine ammonia-lyase: hutH (BDGL_003428), hutH (BDGL_002874).
2. Urocanate => 4-Imidazolone-5-propanoate. 4-Imidazolone-5-propanoate <=> Urocanate + H2O (R02914, EC 4.2.1.49). Catalysed by urocanate hydratase: hutU (BDGL_002875).
3. 4-Imidazolone-5-propanoate => N-Formimino-L-glutamate. 4-Imidazolone-5-propanoate + H2O <=> N-Formimino-L-glutamate (R02288, EC 3.5.2.7). Catalysed by imidazolonepropionase: hutI (BDGL_002872).
4. N-Formimino-L-glutamate => N-Formyl-L-glutamate. Reaction R02286. No gene is listed for this step.
5. N-Formyl-L-glutamate => L-Glutamate. Reaction R00525. No gene is listed for this step.
Alternative to steps 4-5: N-Formimino-L-glutamate => L-Glutamate. N-Formimino-L-glutamate + H2O <=> L-Glutamate + Formamide (R02285, EC 3.5.3.8). Catalysed by formiminoglutamase: hutG (BDGL_002871).

Further reactions:
Imidazole-4-acetaldehyde => Imidazole-4-acetate. Imidazole-4-acetaldehyde + NAD+ + H2O <=> Imidazole-4-acetate + NADH + H+ (R04065, EC 1.2.1.3). Catalysed by aldehyde dehydrogenase (NAD+): BDGL_001314.
L-Histidine => Histamine. L-Histidine <=> Histamine + CO2 (R01167, EC 4.1.1.22). Catalysed by histidine decarboxylase: hdc (BDGL_001867).

Compounds on the reference map, across all species:
L-Glutamate; 2-Oxoglutarate; L-Aspartate; 5-Phospho-alpha-D-ribose 1-diphosphate; L-Histidine; Carnosine; Histamine; N-Formimino-L-glutamate; Urocanate; L-Histidinol; N-Formyl-L-aspartate; N-Formyl-L-glutamate; L-Histidinol phosphate; N(pi)-Methyl-L-histidine; beta-Alanyl-N(pi)-methyl-L-histidine; 3-(Imidazol-4-yl)-2-oxopropyl phosphate; L-Histidinal; 1-(5-Phospho-D-ribosyl)-ATP; Phosphoribosyl-AMP; Imidazole-4-acetate; Imidazol-5-yl-pyruvate; N-Formimino-L-aspartate; 4-Imidazolone-5-propanoate; 1-(5-Phosphoribosyl)imidazole-4-acetate; D-erythro-1-(Imidazol-4-yl)glycerol 3-phosphate; 1-(5'-Phosphoribosyl)-5-amino-4-imidazolecarboxamide; 5-(5-Phospho-D-ribosylaminoformimino)-1-(5-phosphoribosyl)-imidazole-4-carboxamide; N-(5'-Phospho-D-1'-ribulosylformimino)-5-amino-1-(5''-phospho-D-ribosyl)-4-imidazolecarboxamide; N-Methylhistamine; Imidazole-4-acetaldehyde; (1-Ribosylimidazole)-4-acetate; 4-Imidazolone-5-acetate; 4-(beta-Acetylaminoethyl)imidazole; Hydantoin-5-propionate; Imidazole lactate; Ergothioneine; Thiourocanic acid; 4-Oxoglutaramate; Hercynine; Methylimidazole acetaldehyde; Methylimidazoleacetic acid; N-Carbamyl-L-glutamate; Isoglutamine; Formylisoglutamine; Dihydrourocanate; S-(Hercyn-2-yl)-L-cysteine S-oxide; gamma-L-Glutamyl-S-(hercyn-2-yl)-L-cysteine S-oxide

Modules complete in this genome:
Histidine biosynthesis, PRPP => histidine (M00026)
Histidine degradation, histidine => N-formiminoglutamate => glutamate (M00045)

Related pathways:
Pentose phosphate pathway; Purine metabolism; Alanine, aspartate and glutamate metabolism
